Tricarboxylic acid cycle in Synchytrium microbalum

Class: Carbohydrate metabolism. Proteins placed by automatic annotation (unreviewed entries).

Sub-pathway: succinate from succinyl-CoA (ligase route)
Step 1 of 1: succinate--CoA ligase (ADP-forming) (EC 6.2.1.5). Genes: SmJEL517_g01734 (A0A507C2X0)
  succinate + ATP + CoA = succinyl-CoA + ADP + phosphate [RHEA:17661]

Sub-pathway: fumarate from succinate (eukaryal route)
Step 1 of 1: succinate dehydrogenase (EC 1.3.5.1). Genes: SmJEL517_g05043 (A0A507BXU4), SmJEL517_g04944 (A0A507BY71), SMI615 (SmJEL517_g00615, A0A507CHI6)
  a quinone + succinate = fumarate + a quinol [RHEA:40523]

Not placed at a step:
Other members. Genes: SmJEL517_g01276 (A0A507CGF0)
